CMP-3-deoxy-D-manno-octulosonate biosynthesis in Desulforhopalus singaporensis

Class: Nucleotide-sugar biosynthesis. Proteins placed by automatic annotation (unreviewed entries).

Sub-pathway: CMP-3-deoxy-D-manno-octulosonate from 3-deoxy-D-manno-octulosonate and CTP
Step 1 of 1: 3-deoxy-manno-octulosonate cytidylyltransferase (EC 2.7.7.38). Genes: kdsB (SAMN05660330_01634, A0A1H0PF53), kdsB (SAMN05660330_02328, A0A1H0RKX4)
  3-deoxy-alpha-D-manno-oct-2-ulosonate + CTP = CMP-3-deoxy-beta-D-manno-octulosonate + diphosphate [RHEA:23448]
